Organism: Azospirillum thermophilum. Proteins placed by automatic annotation (unreviewed entries).

Member: UDP-glucose 4-epimerase (EC 5.1.3.2). Genes: galE (DEW08_29690, A0A2S2D0G2)
  UDP-alpha-D-glucose = UDP-alpha-D-galactose [RHEA:22168]

Pathway: galactose metabolism (carbohydrate metabolism) in Azospirillum thermophilum.
